Pathway: Arginine and proline metabolism - Aquila chrysaetos chrysaetos (golden eagle)
KEGG pathway achc00330
Organism: Aquila chrysaetos chrysaetos (golden eagle) (Eukaryotes > Animals > Birds > Accipitriformes)
Genes are placed on KEGG's reference pathway by orthology. The organism may not use every step.
Class: Metabolism > Amino acid metabolism

Proline metabolism (module M00972, complete in this genome)
1) L-Ornithine <=> L-Glutamate 5-semialdehyde. L-Ornithine + 2-Oxoglutarate <=> L-Glutamate 5-semialdehyde + L-Glutamate (R00667, EC 2.6.1.13). Catalysed by ornithine--oxo-acid transaminase: OAT (115348146).
2) L-Glutamate 5-semialdehyde <=> (S)-1-Pyrroline-5-carboxylate. L-Glutamate 5-semialdehyde <=> (S)-1-Pyrroline-5-carboxylate + H2O (R03314). Non-enzymatic.
3) (S)-1-Pyrroline-5-carboxylate <=> L-Proline. L-Proline + NAD+ <=> (S)-1-Pyrroline-5-carboxylate + NADH + H+ (R01248, EC 1.5.1.2). Catalysed by pyrroline-5-carboxylate reductase: PYCR3 (115340557), PYCR1 (115342315). Alternatively: L-Proline + NADP+ <=> (S)-1-Pyrroline-5-carboxylate + NADPH + H+ (R01251, EC 1.5.1.2). Catalysed by pyrroline-5-carboxylate reductase: PYCR3, PYCR1.
4) L-Proline => (S)-1-Pyrroline-5-carboxylate. L-Proline + Quinone <=> (S)-1-Pyrroline-5-carboxylate + Hydroquinone (R01253, EC 1.5.5.2). Catalysed by proline dehydrogenase: 115346190.

Creatine pathway (module M00047, complete in this genome)
1) L-Arginine <=> Guanidinoacetate. L-Arginine + Glycine <=> L-Ornithine + Guanidinoacetate (R00565, EC 2.1.4.1). Catalysed by glycine amidinotransferase: GATM (115342176).
2) Guanidinoacetate => Creatine. S-Adenosyl-L-methionine + Guanidinoacetate <=> S-Adenosyl-L-homocysteine + Creatine (R01883, EC 2.1.1.2). Catalysed by guanidinoacetate N-methyltransferase: GAMT (115348863).
3) Creatine => Phosphocreatine. ATP + Creatine <=> ADP + Phosphocreatine (R01881, EC 2.7.3.2). Catalysed by creatine kinase: CKMT2 (115337275), 115341462, CKB (115348480), 121232953; creatine kinase M-type: CKM (115338550).
4) Phosphocreatine => Creatinine. Phosphocreatine <=> Creatinine + Orthophosphate (R07420). Non-enzymatic.

Proline biosynthesis, glutamate => proline (module M00015, complete in this genome)
1) L-Glutamate => L-Glutamyl 5-phosphate. ATP + L-Glutamate <=> ADP + L-Glutamyl 5-phosphate (R00239, EC 2.7.2.11). Catalysed by delta-1-pyrroline-5-carboxylate synthetase: ALDH18A1 (115348217).
2) L-Glutamyl 5-phosphate => L-Glutamate 5-semialdehyde. L-Glutamate 5-semialdehyde + Orthophosphate + NADP+ <=> L-Glutamyl 5-phosphate + NADPH + H+ (R03313, EC 1.2.1.41). Catalysed by delta-1-pyrroline-5-carboxylate synthetase: ALDH18A1.
3) L-Glutamate 5-semialdehyde <=> (S)-1-Pyrroline-5-carboxylate. L-Glutamate 5-semialdehyde <=> (S)-1-Pyrroline-5-carboxylate + H2O (R03314). Non-enzymatic.
4) (S)-1-Pyrroline-5-carboxylate <=> L-Proline. Reaction R01251 (PYCR3, PYCR1), as in step 3 of module M00972.

Polyamine biosynthesis, arginine => ornithine => putrescine (module M00134, complete in this genome)
1) L-Arginine => L-Ornithine. L-Arginine + H2O <=> L-Ornithine + Urea (R00551, EC 3.5.3.1). Catalysed by arginase: ARG2 (115333556).
2) L-Ornithine => Putrescine. L-Ornithine <=> Putrescine + CO2 (R00670, EC 4.1.1.17). Catalysed by ornithine decarboxylase: ODC1 (115351167).

GABA biosynthesis, eukaryotes, putrescine => GABA (module M00135, complete in this genome)
1) Putrescine => N-Acetylputrescine. Reaction R01156. No gene is listed for this step.
2) N-Acetylputrescine => N4-Acetylaminobutanal. N-Acetylputrescine + H2O + Oxygen <=> N4-Acetylaminobutanal + Ammonia + Hydrogen peroxide (R04025, EC 1.4.3.4). Catalysed by monoamine oxidase: 115343904, 115343933.
3) N4-Acetylaminobutanal => 4-Acetamidobutanoate. N4-Acetylaminobutanal + NAD+ + H2O <=> 4-Acetamidobutanoate + NADH + H+ (R05050, EC 1.2.1.3). Catalysed by aldehyde dehydrogenase (NAD+): ALDH2 (115345447), ALDH3A2 (115347572), 115347573; aldehyde dehydrogenase family 9 member A1: ALDH9A1 (115348812); aldehyde dehydrogenase family 7 member A1: ALDH7A1 (115336625).
4) 4-Acetamidobutanoate => 4-Aminobutanoate. Reaction R01987. No gene is listed for this step.

Polyamine biosynthesis, arginine => agmatine => putrescine => spermidine (module M00133, partly present)
1) L-Arginine => Agmatine. L-Arginine <=> Agmatine + CO2 (R00566, EC 4.1.1.19). Catalysed by arginine decarboxylase: AZIN2 (115351502).
2) Agmatine => Putrescine. Reaction R01157. No gene is listed for this step.
3) New starting compound: S-Adenosyl-L-methionine => S-Adenosylmethioninamine. S-Adenosyl-L-methionine + H+ <=> S-Adenosylmethioninamine + CO2 (R00178, EC 4.1.1.50). Catalysed by S-adenosylmethionine decarboxylase: AMD1 (115348738).
4) S-Adenosylmethioninamine + Putrescine => Spermidine. S-Adenosylmethioninamine + Putrescine <=> 5'-Methylthioadenosine + Spermidine (R01920, EC 2.5.1.16). Catalysed by spermidine synthase: SRM (115343169).

Further reactions
  L-Glutamate 5-semialdehyde => L-Glutamate. L-Glutamate 5-semialdehyde + NADP+ + H2O <=> L-Glutamate + NADPH + H+ (R13148, EC 1.2.1.88). Catalysed by 1-pyrroline-5-carboxylate dehydrogenase: ALDH4A1 (115343210).
  L-Arginine => N(omega)-Hydroxyarginine. L-Arginine + Oxygen + NADPH + H+ <=> N(omega)-Hydroxyarginine + NADP+ + H2O (R00558, EC 1.14.13.39). Catalysed by nitric-oxide synthase, brain: NOS1 (115346336); nitric-oxide synthase, inducible: NOS2 (115346926).
  N(omega)-Hydroxyarginine => Nitric oxide. NADPH + 2 N(omega)-Hydroxyarginine + 2 Oxygen + H+ <=> NADP+ + 2 Nitric oxide + 2 L-Citrulline + 2 H2O (R00111, EC 1.14.13.39). Catalysed by nitric-oxide synthase, brain: NOS1; nitric-oxide synthase, inducible: NOS2.
  4-Guanidinobutanoate <=> 4-Aminobutanoate. 4-Guanidinobutanoate + H2O <=> 4-Aminobutanoate + Urea (R01990, EC 3.5.3.7). Catalysed by taurocyamine/4-guanidinobutanoate/3-guanidinopropanoate hydrolase: AGMAT (115343027).
  4-Aminobutanoate => 4-Guanidinobutanoate. L-Arginine + 4-Aminobutanoate <=> L-Ornithine + 4-Guanidinobutanoate (R01989, EC 2.1.4.1). Catalysed by glycine amidinotransferase: GATM.
  4-Aminobutanoate <=> Homocarnosine. ATP + L-Histidine + 4-Aminobutanoate <=> ADP + Orthophosphate + Homocarnosine (R01991, EC 6.3.2.11). Catalysed by carnosine synthase: CARNS1 (115337544).
  4-Aminobutanoate => Homocarnosine. Homocarnosine + H2O <=> 4-Aminobutanoate + L-Histidine (R01992, EC 3.4.13.18, 3.4.13.20). Catalysed by beta-Ala-His dipeptidase: CNDP1 (115340732); cytosolic nonspecific dipeptidase: CNDP2 (115340615).
  Putrescine => 4-Aminobutyraldehyde. Putrescine + Oxygen + H2O <=> 4-Aminobutyraldehyde + Ammonia + Hydrogen peroxide (R01151, EC 1.4.3.22). Catalysed by diamine oxidase: AOC1 (115338959).
  4-Aminobutyraldehyde => 4-Aminobutanoate. 4-Aminobutyraldehyde + NADP+ + H2O <=> 4-Aminobutanoate + NADPH + H+ (R01986, EC 1.2.1.3). Catalysed by aldehyde dehydrogenase (NAD+): ALDH2, ALDH3A2, 115347573; aldehyde dehydrogenase family 9 member A1: ALDH9A1; aldehyde dehydrogenase family 7 member A1: ALDH7A1.
  4-Aminobutyraldehyde => 4-Aminobutanoate. 4-Aminobutyraldehyde + NAD+ + H2O <=> 4-Aminobutanoate + NADH + H+ (R02549, EC 1.2.1.3). Catalysed by aldehyde dehydrogenase (NAD+): ALDH2, ALDH3A2, 115347573; aldehyde dehydrogenase family 9 member A1: ALDH9A1; aldehyde dehydrogenase family 7 member A1: ALDH7A1.
  Putrescine => N-Acetylputrescine. Acetyl-CoA + Putrescine <=> CoA + N-Acetylputrescine (R01154, EC 2.3.1.57). Catalysed by diamine N-acetyltransferase: SAT1 (115343805).
  S-Adenosylmethioninamine + Spermidine => Spermine. S-Adenosylmethioninamine + Spermidine <=> 5'-Methylthioadenosine + Spermine (R02869, EC 2.5.1.22). Catalysed by spermine synthase: SMS (115343741).
  Spermine => Spermidine. Spermine + Oxygen + H2O <=> Spermidine + 3-Aminopropanal + Hydrogen peroxide (R09076, EC 1.5.3.16). Catalysed by spermine oxidase: SMOX (115345113).
  L-Glutamate 5-semialdehyde => L-Glutamate. L-Glutamate 5-semialdehyde + NAD+ + H2O <=> L-Glutamate + NADH + H+ (R00245, EC 1.2.1.88). Catalysed by 1-pyrroline-5-carboxylate dehydrogenase: ALDH4A1.
  (S)-1-Pyrroline-5-carboxylate => L-Glutamate. (S)-1-Pyrroline-5-carboxylate + NAD+ + 2 H2O <=> L-Glutamate + NADH + H+ (R00707, EC 1.2.1.88). Catalysed by 1-pyrroline-5-carboxylate dehydrogenase: ALDH4A1.
  L-Proline => Hydroxyproline. L-Proline + 2-Oxoglutarate + Oxygen <=> Hydroxyproline + Succinate + CO2 (R01252, EC 1.14.11.2). Catalysed by prolyl 4-hydroxylase: P4HA2 (115334266), P4HA1 (115347918), P4HA3 (115353518).
  L-1-Pyrroline-3-hydroxy-5-carboxylate => Hydroxyproline. Hydroxyproline + NAD+ <=> L-1-Pyrroline-3-hydroxy-5-carboxylate + NADH + H+ (R03291, EC 1.5.1.2). Catalysed by pyrroline-5-carboxylate reductase: PYCR3, PYCR1.
  L-1-Pyrroline-3-hydroxy-5-carboxylate => Hydroxyproline. Hydroxyproline + NADP+ <=> L-1-Pyrroline-3-hydroxy-5-carboxylate + NADPH + H+ (R03293, EC 1.5.1.2). Catalysed by pyrroline-5-carboxylate reductase: PYCR3, PYCR1.
  L-4-Hydroxyglutamate semialdehyde => L-erythro-4-Hydroxyglutamate. L-erythro-4-Hydroxyglutamate + NADH + H+ <=> L-4-Hydroxyglutamate semialdehyde + NAD+ + H2O (R05051, EC 1.2.1.88). Catalysed by 1-pyrroline-5-carboxylate dehydrogenase: ALDH4A1.
  L-erythro-4-Hydroxyglutamate => (4R)-4-Hydroxy-2-oxoglutarate. L-erythro-4-Hydroxyglutamate + 2-Oxoglutarate <=> (4R)-4-Hydroxy-2-oxoglutarate + L-Glutamate (R05052, EC 2.6.1.1). Catalysed by aspartate aminotransferase, cytoplasmic: GOT1 (115347998); aspartate aminotransferase, mitochondrial: GOT2 (115345722).
  (4R)-4-Hydroxy-2-oxoglutarate => Glyoxylate + Pyruvate. (4R)-4-Hydroxy-2-oxoglutarate <=> Pyruvate + Glyoxylate (R00471, EC 4.1.3.16). Catalysed by 4-hydroxy-2-oxoglutarate aldolase: HOGA1 (115348491).
  L-1-Pyrroline-3-hydroxy-5-carboxylate => L-erythro-4-Hydroxyglutamate. L-1-Pyrroline-3-hydroxy-5-carboxylate + NAD+ + 2 H2O <=> L-erythro-4-Hydroxyglutamate + NADH + H+ (R04444, EC 1.2.1.88). Catalysed by 1-pyrroline-5-carboxylate dehydrogenase: ALDH4A1.
  L-1-Pyrroline-3-hydroxy-5-carboxylate => L-erythro-4-Hydroxyglutamate. L-1-Pyrroline-3-hydroxy-5-carboxylate + NADP+ + 2 H2O <=> L-erythro-4-Hydroxyglutamate + NADPH + H+ (R04445, EC 1.2.1.88). Catalysed by 1-pyrroline-5-carboxylate dehydrogenase: ALDH4A1.
  D-Proline => 1-Pyrroline-2-carboxylate. D-Proline + Oxygen <=> 1-Pyrroline-2-carboxylate + Hydrogen peroxide (R02894, EC 1.4.3.3). Catalysed by D-amino-acid oxidase: DAO (115346439).
  Peptide => L-Proline. Peptide + H2O <=> L-Proline + Peptide (R00135, EC 3.4.11.5). Catalysed by cytosol aminopeptidase: LAP3 (115346334).
  trans-3-Hydroxy-L-proline => 1-Pyrroline-2-carboxylate. trans-3-Hydroxy-L-proline <=> 1-Pyrroline-2-carboxylate + H2O (R04374, EC 4.2.1.77). Catalysed by trans-L-3-hydroxyproline dehydratase: L3HYPDH (115338590).

Modules complete in this genome
  Polyamine biosynthesis, arginine => ornithine => putrescine (M00134)
  GABA biosynthesis, eukaryotes, putrescine => GABA (M00135)
  Creatine pathway (M00047)
  Proline biosynthesis, glutamate => proline (M00015)
  Proline degradation, proline => glutamate (M00970)
  Proline metabolism (M00972)
